Organism: Psilopogon haemacephalus. Proteins placed by automatic annotation (unreviewed entries).

Member. Genes: Acot11 (PSIHAE_R05647, A0A7K9CA40)
  butanoyl-CoA + H2O = butanoate + CoA + H(+) [RHEA:40111]
Other members. Genes: Ube2v1 (PSIHAE_R13466, A0A7K9BS82)

Pathway: fatty acid metabolism (lipid metabolism) in Psilopogon haemacephalus.
